# Traes_5AS_3D6AA43B5 targets (part 2 of 4)

Organism: Triticum aestivum
Source: PlantRegMap

Genes with the motif in their promoter, continued:
Traes_5BL_72337D37D, Traes_7DL_EBDA47FAD, TRAES3BF177200010CFD_TG, Traes_5DL_E209B0EDE, TRAES3BF047400010CFD_g, Traes_2DL_8D76CE47D, Traes_4BL_98B3C3F2F, Traes_1AL_C527C8688, Traes_7DS_40CA79C9B, Traes_2DL_96CDCFCC2, Traes_1BL_3CDF14D7C, Traes_2BL_984CEEDA4, Traes_7BL_8E5E6D136, Traes_2AS_F50C70FE2, TRAES3BF021900080CFD_g, Traes_3DL_17AF7862E, Traes_7DL_5C895AA41, EPlTAEG00000003502, Traes_6AL_91A76CBCC, Traes_5AL_427F7CFF5, Traes_2AL_C743B8664, Traes_6DL_283DF62C8, Traes_4AL_DAFF3161B, Traes_7DL_3A09A870E, Traes_3AS_1D618944D,
EPlTAEG00000003771, Traes_4DS_05CF930D1, Traes_7DS_C924E8FEE, TRAES3BF021100020CFD_g, Traes_6BS_D7AE8A748, EPlTAEG00000002878, Traes_1AL_33B2C3A75, TRAES3BF091600250CFD_g, Traes_1DL_18AD66E3B, Traes_6DS_5956D7517, Traes_6BS_2D0054D1F, Traes_7DS_83E945F21, TRAES3BF003200010CFD_TG, TRAES3BF024200010CFD_g, Traes_2BL_8D1155704, Traes_4BL_BF17A941B, Traes_3AL_3B9BE0B62, Traes_6DS_625020012, Traes_6BS_3B777AAC7, Traes_2BL_465878523, TRAES3BF045500210CFD_g, Traes_6AS_BB51BAF03, Traes_6AS_E92D768F0, Traes_6BL_481A2D93E, Traes_6AS_A80B0526C,
Traes_2DS_17780309E, Traes_2DL_8AA9E5AAB, Traes_2BL_41F803764, Traes_6DS_C48509C38, Traes_2AL_540202F1E, Traes_4BL_2C839830E, Traes_5DL_7B9A37F48, Traes_2DL_BDA92AA98, Traes_2BL_7656EC2A1, Traes_4BL_09B870E26, Traes_6DL_FA4DA04E8, Traes_6AL_068EBF680, Traes_2AL_C93FB1762, Traes_5AS_2B7692892, Traes_6AS_F98A046A4, EPlTAEG00000000068, Traes_7BS_18AF4BDBC, Traes_6AS_847C94269, Traes_5AL_3C12CE2B7, Traes_4AS_0DFC485F7, Traes_6DL_0B36E5627, Traes_5BL_A1D3A3447, Traes_2BS_93D8EDA83, EPlTAEG00000005924, Traes_5BL_6FB7A4B58,
EPlTAEG00000001905, Traes_2DL_CE29DD55D, Traes_3DS_5D2EB4995, Traes_6AL_C1381DF3E, Traes_1DS_63A6AA15E, Traes_6DS_6424C38F2, Traes_5DL_FE1B0C3BB, Traes_6DL_E3F49A7F9, Traes_1BL_68E4D6F70, Traes_5BL_CE73B6BFF, Traes_4DL_FD1042463, EPlTAEG00000004596, Traes_6DL_692CEF6C8, Traes_3DS_714CEE948, Traes_1AL_1F70A2C8B, Traes_5BL_3900B9128, Traes_7DL_B5329F8E4, Traes_3AL_4EF14CCAB, Traes_5BL_64852E536, Traes_1DS_96A7AE226, Traes_7BL_E5CFC3DCE, Traes_7BS_A7358355C, Traes_1AS_E357227FD, Traes_2DS_50072D545, Traes_1DS_2E6ADBC5F,
Traes_4BL_BA47C5DBB, Traes_5BS_7435936F8, Traes_7DL_7CAF8712F, Traes_2DS_AC74FD61A, TRAES3BF033900010CFD_g, Traes_1AL_1751C4BBF, Traes_7DS_B6EC17328, TRAES3BF064800210CFD_g, Traes_1DL_281C17822, Traes_2DS_B91C60501, Traes_4AL_4A0416246, Traes_7DL_842F1EB7D, Traes_4AS_D21392CCB, Traes_4DL_7445EA454, Traes_4BS_979B49D1A, Traes_4AL_D25269085, Traes_1AL_14DD8273F, Traes_7BL_0B5D2BAF0, Traes_2DL_37D967CFC, Traes_7BL_F6F98BA77, Traes_5BL_8E3DB8B71, Traes_3DL_5869C2A90, Traes_4BL_130EBAC40, Traes_4DS_0CFD9B88F, Traes_2BS_5AF58B2A7,
Traes_6DL_CED16EE7A, Traes_2DS_627C6066A, Traes_1AL_EB5EF45AE, Traes_5BL_0B5C3EEC6, Traes_7BS_F44A273F8, Traes_4DS_9C0DD4F06, Traes_2BL_C426F3822, Traes_2BL_C987930A41, Traes_3AL_8C089D1C1, Traes_4BS_6F5D1C1FF, TRAES3BF273300010CFD_g, Traes_7BS_0326EE194, Traes_6DS_DB4D2942B, Traes_4BL_94B68D0A1, Traes_6AL_2AEB1031F, Traes_7AS_B5C8D90A5, Traes_2BL_8E3548827, TRAES3BF044200170CFD_g, Traes_4BS_2492CBE70, Traes_1BL_B90019AF3, Traes_6DL_DA90E9E9F, Traes_2DS_F51385071, Traes_1DL_626FA08463, Traes_7DS_D56FBFFD4, Traes_5BS_34EDA6E3A,
Traes_2DL_7A2B79BC6, Traes_1AS_2FACC2107, Traes_6DS_3F14D5A86, Traes_2BL_59DCF6B4B, Traes_7AS_A36F1C962, Traes_1DS_8A0836BFF, Traes_7DS_1D74598FD, Traes_2AL_30EA1454D, Traes_1AS_82BFA8EC81, Traes_1BL_08DBBFC1D1, Traes_5DS_BD5BEA132, Traes_7AL_622057926, Traes_7DL_9F2981A4A, Traes_5BL_72579DBC0, Traes_6BS_E1EE5FA4A1, EPlTAEG00000006853, Traes_3AS_8EE711E2C, Traes_4AS_36E4EA43D, TRAES3BF093500030CFD_g, Traes_4BS_03AEDC8FF, Traes_2DL_624D744E9, Traes_2AS_31AE9EDB3, Traes_7AL_CC4FAE41F, EPlTAEG00000000963, EPlTAEG00000006977,
Traes_2BS_1AACEAB55, Traes_3B_6F94B79ED, TRAES3BF031600010CFD_TG, Traes_7DS_A92314B8C, Traes_2DS_FC99E619D, Traes_7DL_7D9389DDD, Traes_7AS_07B06D6C3, TRAES3BF056900030CFD_g, Traes_2BS_A4743A152, Traes_6AS_75C642805, Traes_5DS_6E33F5034, Traes_1BL_A39030355, Traes_3DL_603D16B0C, Traes_7AS_979D13652, Traes_6DL_A3DCB5C33, Traes_6DS_0A1181845, Traes_7AS_963C2EC6C, Traes_3B_52B69A74C, Traes_3DL_19B6C9823, Traes_6BL_BE1824E98, TRAES3BF061400030CFD_g, Traes_4AL_1254A1DFF, TRAES3BF055900030CFD_g, Traes_4DS_A7188EE64, Traes_2BS_9DDBD8C10,
Traes_5AL_DCDA7771F, Traes_4AL_C038F5B80, Traes_2BS_20CC0A977, Traes_7BL_57F75665B, Traes_4AS_A2C22CACB, Traes_7DL_0ABB309BB, TRAES3BF057900200CFD_g, Traes_4BL_AE14394BB, EPlTAEG00000005339, Traes_2BL_0CC943834, EPlTAEG00000003692, Traes_4DS_87B650F29, Traes_1DL_1DE9F92181, Traes_5BL_2991219E3, Traes_5BL_D87CA8EAF, Traes_2BL_8EB68247D, Traes_5DL_B2D7E144A, Traes_2BL_F5E17E76E, Traes_5DS_61EE28B2A, Traes_7AL_E71F7A1FC, Traes_4BL_1F8C28870, Traes_5BL_66F4A12B3, Traes_6BL_BDC80B989, Traes_7BS_673360C6B, Traes_1AS_22D30F759,
Traes_5BS_EDC84D692, TRAES3BF010400460CFD_g, Traes_6DL_96579F665, Traes_6DL_2A99B8CDC, Traes_7DS_BF7BB3AB9, Traes_6DL_1BAFABCC2, Traes_4AL_D419309E5, Traes_7DS_C2FAEB062, Traes_4BL_C5C364B65, Traes_5BL_22AC97217, TRAES3BF072500140CFD_g, TRAES3BF060600170CFD_g, Traes_2AL_F7EBD2544, TRAES3BF115000020CFD_g, Traes_1DL_1C7EC8358, Traes_2AS_F03516AF01, TRAES3BF001900020CFD_g, Traes_1BS_CF1C4F54E, Traes_5DL_2B8C49D3E, Traes_1BL_AA80E94B5, Traes_5BL_BFD961CFA, Traes_1AL_06E2D1837, EPlTAEG00000006986, Traes_4AS_8398CBD3E, TRAES3BF160000010CFD_TG,
Traes_5DL_B27B448B3, Traes_6DS_5631CF5E5, Traes_2AS_8132D23F4, EPlTAEG00000003872, Traes_2BL_D9EA35CA4, Traes_6BS_811929C0C, Traes_1BS_0904DDDB6, TRAES3BF016000030CFD_g, Traes_1DL_7DDE52966, Traes_5BL_5954636051, EPlTAEG00000009551, Traes_4DS_CE6D217A1, Traes_6AL_AF75FDD5E, Traes_2BL_FEAE434B4, Traes_6AS_E2091DA85, Traes_3B_0B4A5999D, Traes_6AS_DEF96CE04, Traes_2DL_EED10DA50, Traes_6DS_12F5EA13A, Traes_2AL_D83F28AFC, Traes_3B_49E1FE57E, Traes_4AL_418A24628, TRAES3BF098800150CFD_g, Traes_2BL_890858FC8, Traes_5AL_64120ED6B,
EPlTAEG00000002561, Traes_2AL_6DD37E6BE, Traes_5DL_AFDB303C7, Traes_1BS_37301509F, Traes_5BS_86C1C9A9F, Traes_1AL_78DBF781B, Traes_2BL_C114F0A2F, Traes_5BL_8FD1FB0E1, Traes_5DL_F1E9188F2, Traes_3DL_C274A503C, Traes_3DS_EA41D43D8, TRAES3BF115100050CFD_g, Traes_7DL_300C570AD, Traes_1AL_C66F70A34, Traes_7AS_A93890FE4, Traes_1BL_794E99FF5, Traes_6BL_090822FBB, Traes_5DL_DE5F260E1, Traes_5BL_7F84602F3, TRAES3BF024300140CFD_g, Traes_6BL_1F769ACC3, Traes_2BL_287C441A9, Traes_3AL_7C1BF86B1, Traes_4DS_E014D9A9F, Traes_1DS_B212BEF3B,
Traes_6AS_6EE0B0E1D, Traes_7DS_5E48A0DC1, Traes_1DL_F29500B14, TRAES3BF041400040CFD_g, Traes_5DL_DFE365D3C, Traes_5DL_F1DF33EB0, Traes_4DL_FBD8C15BC, Traes_4AS_AC168E26D, Traes_1BL_B25849D90, Traes_2DL_5DD9F0599, Traes_7AS_F25C21D35, Traes_5BL_0BF6A2B2B, Traes_2AL_2A603EC4E, TRAES3BF002300010CFD_TG, Traes_2AL_756078246, TRAES3BF156200040CFD_g, Traes_2BS_BD56E0E91, Traes_4AL_87DA40FD5, Traes_4DS_1AEC18863, Traes_5BL_4D4B8A841, Traes_4BS_441D7FA4C, Traes_1AL_0631D049F, Traes_3AS_E5468D083, Traes_4DS_62AC02738, Traes_6AL_9FF64B7F1,
Traes_2BL_C987930A4, Traes_7DS_8210E1D16, Traes_1BS_869825B23, Traes_5BL_F9E03A429, Traes_1DS_470DA9B46, Traes_2AL_DF262E611, Traes_5DS_78D193207, Traes_6AS_663ECDFB13, Traes_1DS_DF14B26E1, Traes_7AL_C7309C322, Traes_4DS_69308E608, Traes_2DL_BB050F30C, Traes_6AS_CB50110091, Traes_1BL_5838C5EE4, Traes_6DL_24EA20B3C, EPlTAEG00000006489, Traes_4AL_47AA53AB3, Traes_4DS_EF6A259FC, Traes_6DS_DB325C573, Traes_1DL_C4BCF25A2, EPlTAEG00000010088, TRAES3BF048500020CFD_g, Traes_1DS_3A3B3B993, Traes_1BS_0078CCEFE, TRAES3BF035300070CFD_g,
Traes_3AL_317408792, Traes_6AS_75C6428051, Traes_4AS_4CB4C153B, Traes_6AL_871180BEC, Traes_6DL_597235554, TRAES3BF032300020CFD_ncg, Traes_4DL_5CEDC70CF, TRAES3BF101800010CFD_g, Traes_5BL_25277B66A, Traes_1AS_CED16EE7A, Traes_1BS_77D2B4C0D, Traes_1DL_E7A1C889A, Traes_2AL_56CF420BA, Traes_4DS_B00FF67AB, Traes_2BL_91E4D64C5, Traes_5BL_51D3DC0EC, Traes_5BS_8BE12AE0B, EPlTAEG00000004347, Traes_4DL_2622B9692, TRAES3BF029700060CFD_g, Traes_4BL_072F95CE6, Traes_4AL_8F02E5537, TRAES3BF057600040CFD_g, Traes_2AL_FB7F81E82, Traes_2BL_994C27037,
Traes_6DL_47080B1C02, Traes_4BS_C203755F7, Traes_5BL_F8ECD7044, Traes_5BL_0F6E71121, EPlTAEG00000001924, Traes_2BS_2639B4B18, Traes_2AS_5233F6588, Traes_4DL_849CA6646, Traes_7BL_62FDBB38E, Traes_5BL_9D08684D4, Traes_1BS_336C90B81, Traes_3AL_883A4805C, Traes_4AL_CED16EE7A, Traes_1AL_2428A86D0, TRAES3BF074200110CFD_g, TRAES3BF116100010CFD_ncg, TRAES3BF046100020CFD_g, Traes_5DL_B68664EFE, Traes_1BS_3A4BE64C7, TRAES3BF062900030CFD_g, Traes_2DL_DFBF605BC, Traes_5AL_67C6B0F48, Traes_3DL_574C546E8, Traes_5BS_BA048F803, TRAES3BF118000020CFD_g,
Traes_5DL_BF4213CF4, Traes_6BL_7C2EE1D23, Traes_2BS_B2FA6EBBC, Traes_2DS_E3D10BE21, Traes_4BS_4B1025766, Traes_3AL_729C392FB, EPlTAEG00000009063, TRAES3BF171700100CFD_g, EPlTAEG00000001395, Traes_4DS_18D8A5F2A, Traes_4AL_849E2DC85, Traes_4BS_6E61DC64F, Traes_4AL_27EA1105D, Traes_2DL_897F1B62B, Traes_6DL_36529FEF2, Traes_7AS_4E166C26F1, Traes_4AS_931E1170D, Traes_5DS_AA6AED40B, Traes_1AL_41FDFD61D, Traes_5DS_F7C4C2EC0, Traes_7DS_B9C9FF49D, Traes_1DL_C84BEDC59, Traes_2BS_B01D70A77, Traes_5DL_7A53FE80E, Traes_4AS_291714B9C,
Traes_2AL_A45CA1883, Traes_1DS_826841555, TRAES3BF049800100CFD_g, Traes_6AS_2A59D8EDC, EPlTAEG00000005195, Traes_5BL_C9B907B86, Traes_4DL_F3005516A, Traes_4AS_636DF8B4C, Traes_5AL_B446A07421, Traes_1AS_DBD8694E0, Traes_4AS_8AC85AB54, Traes_1AL_70BB09568, Traes_4BL_A067542AB, Traes_7DL_80D8D7537, Traes_1AL_39EEA5520, TRAES3BF061400010CFD_g, Traes_2DS_5C8A4D416, Traes_2BL_8339D35AC, Traes_5BL_7B2DC280C, Traes_7BL_D68369B0F, Traes_6AL_BD069D989, EPlTAEG00000008495, Traes_4DS_5A55A295B, Traes_5AL_E566BD64E, Traes_7DS_71ADD7C7C,
Traes_7DL_F036E5075, Traes_6BL_273879F2E, EPlTAEG00000005354, EPlTAEG00000008263, Traes_7AL_32071CF7D, Traes_3AL_EECBEA275, Traes_3AS_F0DA553C2, Traes_6AS_3A682BA20, Traes_6AL_B84F313E3, Traes_2AL_94400CB98, Traes_4BS_B2389DD65, Traes_5BL_C318204D2, Traes_7BS_89C444D001, Traes_2BL_70D90E0A31, Traes_4DS_76E977C68, Traes_7AS_3D101032C, Traes_2BL_FF76F88DC, Traes_4AS_B5988C5A1, Traes_1BL_00CA9190B, Traes_2BL_84018B863, Traes_5DL_B4D40815B, Traes_2AL_87495E830, Traes_4AL_64F21B195, TRAES3BF010700050CFD_g, Traes_4BL_9E6A37673,
Traes_2AL_4DD8859BB, TRAES3BF010400490CFD_g, TRAES3BF007300300CFD_g, Traes_5BL_528AFDEC3, Traes_2AL_E4B30F40B, Traes_4BS_BD47B310E, EPlTAEG00000005942, Traes_3DL_996DED347, EPlTAEG00000007490, Traes_2AL_6061FA883, Traes_1AL_2E1250DAE, Traes_6AL_FF1508B19, Traes_2AS_15640123F, TRAES3BF025800060CFD_g, Traes_7BL_9A74957CA, Traes_5DL_3DEA439CE, TRAES3BF128700050CFD_g, EPlTAEG00000009389, Traes_7BL_22471AB45, Traes_4DL_D2423513A, Traes_7AL_4B91889C7, EPlTAEG00000005677, TRAES3BF005900010CFD_g, Traes_2AL_52D3F9AF41, Traes_4AS_9ECDC8629,
Traes_5BL_09F92E35C, Traes_4BS_197BB1C99, TRAES3BF006900110CFD_TG, Traes_2BL_86887455D, Traes_6BL_503A71C96, Traes_6DS_A84036608, EPlTAEG00000005758, Traes_2DS_8A25DE5D7, Traes_2AS_87B1A8FC4, Traes_6AS_6556FC3F3, Traes_6DS_DA192A59D, Traes_5BS_CC7406DFA, Traes_7BS_1CBF2C876, Traes_7BL_F5F8999DD, Traes_6BS_E3510E27A, Traes_4DL_37470D652, Traes_4BL_485D4EE09, Traes_5BL_2D78F2A49, Traes_4AS_D14F0A48B, Traes_4AL_47DDDE0C1, Traes_4DL_1F19B7411, Traes_7AL_B7810831E, Traes_5DS_2D5BBEAAE, EPlTAEG00000003218, Traes_7DL_162505318,
Traes_2DS_5DF921ABB, Traes_4DS_FB62AE30B, TRAES3BF006600060CFD_g, EPlTAEG00000008907, Traes_7AL_4C6804665, Traes_4AL_4E682E5F0, Traes_1AL_50DF240F7, Traes_2BL_A723D3322, Traes_3DS_70A4300DF, Traes_5BL_72B476ADC, Traes_4AL_F1D8BC8D11, Traes_2BL_CCADA4784, Traes_3DL_905C6A6BC, Traes_4BL_CDA9EDDB1, Traes_4AL_198AD99FF, Traes_6AL_8880879A2, Traes_1AL_3BECC063E, Traes_3DL_659CF2379, TRAES3BF052700090CFD_g, Traes_1DL_AC5EC9D97, Traes_4BL_A35A070A6, Traes_1DL_6779B4004, Traes_4AL_FE06DB9781, Traes_6DL_D9F5169D4, Traes_5BL_3A3DF02CF,
Traes_3AS_377271D65, Traes_6AL_2DA33314A, Traes_5DL_F30C83ADE, TRAES3BF037300120CFD_g, Traes_2DL_2C9FE5E5E, Traes_4DL_BF6DC03F1, Traes_7DL_DEAB90162, Traes_7AL_1BE0679171, Traes_2BL_021AF6949, Traes_5DL_154403186, TRAES3BF182000010CFD_g, EPlTAEG00000000970, Traes_6AS_B20721C46, EPlTAEG00000001683, Traes_7AL_4762C9E19, Traes_6AS_A1CD1A773, Traes_1BL_0BF7E1852, Traes_4DS_D3834A8D2, Traes_3DL_C9DD9AD0C, Traes_5DL_8F6275F60, Traes_6BS_349532C1A, TRAES3BF082700010CFD_TG, Traes_4BL_40A970E2C, Traes_7AS_C9DF68E53, EPlTAEG00000002763,
EPlTAEG00000008524, Traes_3AL_A473E9B79, Traes_1BL_6F04DAB5B, Traes_1BL_D234DB547, Traes_4BL_14E3CD400, Traes_5AS_8A3C47D2F, TRAES3BF151600010CFD_g, Traes_7AS_ADDEDB689, TRAES3BF078300040CFD_g, Traes_2BS_27D0DFE12, TRAES3BF036700050CFD_g, Traes_7AL_8AE463992, Traes_1BS_1F372BED3, Traes_7DS_FF70913CC, Traes_4AL_F35850E1E, EPlTAEG00000006976, Traes_4AL_30684624B, Traes_1BS_2B4731927, Traes_2DS_2F8D8BB67, Traes_2AL_50C0B3EB3, TRAES3BF083200050CFD_g, Traes_2AL_30692AE33, Traes_4DS_07D34BEFE, Traes_6DL_E15BC2155, Traes_4BS_F92834B31,
Traes_4DL_B86B84364, Traes_2AS_5E2915F06, Traes_5AL_9100F8011, Traes_2DS_4F6BA4A13, Traes_5BL_9BEB44AEE, Traes_1DL_66A493AA4, Traes_4DS_DC3C9DC42, Traes_4BL_88E503076, Traes_5DS_DE5BE8A7C, Traes_6BL_F9C5225EC, Traes_1BL_A8555A727, Traes_7BL_DD530D9FE, Traes_7BS_02A204317, Traes_5AL_F29FF6397, Traes_2BL_67DEF8040, Traes_3AS_240022A46, Traes_6BL_E4DC61863, EPlTAEG00000009237, Traes_4AL_F75EDC0121, Traes_5BL_212837ADF, Traes_6DL_D2EE6A029, Traes_6AL_E5307197A, Traes_5DL_DD9A5FDA9, Traes_6BL_C769173FE, Traes_1BL_1808FCF0D1,
Traes_1DS_0AA04DF5D, Traes_6DL_6CE0D6714, Traes_2BS_EF5808E47, Traes_2AS_EC975D5AB, Traes_2BL_423596D53, TRAES3BF060200090CFD_g, Traes_5AL_B446A07422, Traes_2AL_C4E4DE15B, Traes_2AS_6C64ACF95, EPlTAEG00000007735, Traes_3B_102213137, Traes_5AL_7FEA885A4, EPlTAEG00000006577, Traes_4DL_122193BA9, Traes_2BS_F25A16E3C, EPlTAEG00000006755, Traes_2BL_4CF076AAB, Traes_2BS_17CB8852C, Traes_6BL_94AD62DAB, Traes_5BS_D868C7CAC, Traes_4AL_345A5A89F, Traes_6AS_9FEA860B1, Traes_1BL_08309EDEA, Traes_5DL_CE48C5E39, TRAES3BF155700090CFD_g,
Traes_6DL_89F7A3672, Traes_2DS_B91C605011, Traes_3AL_5591A4421, Traes_1AL_1295C7F39, Traes_1AL_5B26F6A14, Traes_2AS_BDB406ADE, Traes_2BS_4758FA121, Traes_2AL_F3A0AE9E2, EPlTAEG00000008637, Traes_5DL_E7ADAD6E8, Traes_4BL_2FE37AA5C, Traes_6AL_66B24F155, Traes_2AL_3E626EE72, Traes_5BS_F6A5EDA08, Traes_4AL_39410564F, Traes_5AL_F9DED2BA3, Traes_5DL_8BB7752C1, Traes_2DL_0E4C08BB7, Traes_5DL_60C61B6C0, Traes_2AS_3144FD589, EPlTAEG00000001439, TRAES3BF136600040CFD_g, Traes_4DL_CBB52D771, Traes_7AL_CE97E8985, Traes_5BL_657BF1497,
Traes_2BS_B9F3A0286, Traes_2BS_FA4C29CC7, TRAES3BF156100010CFD_g, Traes_1AL_179FC28F2, Traes_1BL_4E9E676BB, EPlTAEG00000001667, Traes_4DL_894F589E5, Traes_2DL_965658B42, Traes_3DS_F8596C40A, Traes_4DS_AFC036295, TRAES3BF082100030CFD_TG, Traes_4BS_BA47C5DBB, Traes_6DL_3FCDE4CA1, Traes_1AL_EEF9D88DA, EPlTAEG00000009500, EPlTAEG00000004608, Traes_2DS_3C3A2A12A, Traes_6AL_A56BC8D85, Traes_4AS_74EE1FD0E, TRAES3BF120700010CFD_g, TRAES3BF111300010CFD_g, EPlTAEG00000002152, Traes_3AL_FB0A810A9, Traes_2DL_0FFD464E7, Traes_4AL_16C72AA06,
EPlTAEG00000002742, Traes_1AL_EC8082073, Traes_4AL_294D48647, Traes_6DS_18E7954D6, Traes_2DS_CD1FD0261, Traes_4BS_2B6A67E9F, Traes_5AL_A044B3014, TRAES3BF029400060CFD_g, Traes_7DL_7FCED4C85, Traes_2BL_8966330D2, Traes_4DL_357EA96FB1, Traes_5BL_1CE9B2BCD, Traes_5DS_19425E3EE, Traes_7AS_1D7969D3E, Traes_2AL_F707FF2C3, Traes_7BS_3EB5B22B0, Traes_5BL_808FF9377, Traes_5BS_0696B0238, Traes_4BS_39B74C269, Traes_7AL_CED16EE7A, Traes_6BL_9C7F3A442, Traes_5BS_2453F06AC, Traes_4AS_4B1A64B8F, Traes_5BL_1A78BB372, TRAES3BF060400220CFD_g,
Traes_5BL_206958BA81, TRAES3BF080000070CFD_g, Traes_6AL_575EEA60C, TRAES3BF136400060CFD_g, Traes_5DL_CB15E6605, Traes_3DL_A2EB73B1D, EPlTAEG00000004182, Traes_7BL_94D2C9C39, Traes_1DL_FB2563CAC, Traes_6DS_8DFDDDE04, Traes_7AL_AF69B6853, Traes_4BS_447A453DE, Traes_5DL_84C49FB59, TRAES3BF169900010CFD_g, Traes_2BS_5BC897098, Traes_2AL_70D5C9790, Traes_1AS_9382A3795, Traes_1AS_240EBA7BA, Traes_1AL_20E77471F, Traes_2AS_B9DEEC647, EPlTAEG00000005435, EPlTAEG00000007613, Traes_7DL_C69662E29, Traes_1AL_B14FE48AF, Traes_4DL_9445C95A4,
Traes_4AS_B44FA7BE2, Traes_5BS_B5A6A3EF7, TRAES3BF168500020CFD_g, Traes_2AL_C0BC1CE02, Traes_3AS_1588E2660, Traes_2AS_A059E4A03, Traes_5DL_FBC023215, EPlTAEG00000004988, EPlTAEG00000008028, Traes_3DL_4BA646435, Traes_5DL_EADC17A7D, Traes_2BL_FC99E6504, Traes_4AS_5828A4E4D, EPlTAEG00000006377, Traes_2BL_25D87A733, Traes_4AS_147020D73, Traes_2DL_BF08D4560, Traes_4AL_D883FDB1D, Traes_2AL_7C6C904C3, Traes_4BS_E502A9C54, Traes_7DS_BB0ADF07C, EPlTAEG00000002978, Traes_4AS_85117AA8B, Traes_3AS_2726024FE, Traes_2AS_2AAC00876,
Traes_1DL_63EE6F976, Traes_7BL_C3D074D64, EPlTAEG00000002936, Traes_7DS_A498CCC7D, Traes_4AL_64F5C8BE8, EPlTAEG00000005707, Traes_3DS_56147E72B, Traes_2AS_F2301C3B7, Traes_5BL_9EF99EDD3, Traes_7AL_947AC5C08, Traes_3AL_A7851ED0F, Traes_1AL_738358449, Traes_2BS_6F32A6AF5, Traes_1BL_6B1921EE7, Traes_2AS_0186B9E4F, Traes_7DL_AD4395F8F, Traes_2AS_6F23A3584, Traes_5BL_41A447CB6, EPlTAEG00000005645, Traes_1DL_5E046EFA0, Traes_5DL_B0212264F1, Traes_4BL_316A2B5BB, Traes_7BS_1A8DBA583, Traes_2DS_DE9475523, Traes_2AL_CD44E879E,
Traes_1BL_F63A1C348, Traes_3AL_C5FEDC52C, Traes_4DS_707D00778, Traes_1DL_5572BA753, Traes_5BL_589C45EF6, TRAES3BF153400020CFD_TG, Traes_7AL_1453BA604, Traes_5AL_7F1CE1E34, Traes_2DS_D4A65F707, Traes_1AS_82BFA8EC8, Traes_4BS_AF1D10B40, Traes_5BL_62DAFEE8E, Traes_3B_FA3CD3CB6, EPlTAEG00000009577, Traes_5DL_2B0551CA0, Traes_5DL_D3E6BE76F, Traes_1BL_6B5C1CDD3, Traes_2DS_A31FA5562, Traes_2BL_B4DCEEB99, Traes_7BS_FF9F03B12, Traes_6AL_C7AA6194D, Traes_2BL_551524B9B, Traes_5AL_53EEC035B, Traes_5DL_1880B70E1, Traes_4AL_A06C77AF6,
Traes_2DL_0085274CD, Traes_2DS_A45234F2D, Traes_4DL_8DADC2489, Traes_5BL_67CC412E3, Traes_2DL_67F1183B2, TRAES3BF026200160CFD_g, Traes_2BL_39B15A895, Traes_2AL_8AE9AC2A9, Traes_1DS_EF9240092, Traes_4AS_AEB2074B2, EPlTAEG00000009415, EPlTAEG00000003845, Traes_2DS_5C2277DB0, Traes_2BS_95638D8D3, Traes_4BS_FBA6F6E08, Traes_6DL_4409E53FD, Traes_1AL_96D184BF0, Traes_4BL_E35F776B8, Traes_3DS_BCA550EEE, Traes_2BS_0ABED462E, Traes_7AL_800989E78, Traes_2BS_6D3242660, Traes_7DL_096EBE69E, Traes_7AS_E060F0347, EPlTAEG00000002212,
Traes_5DL_2DB82B833, Traes_6BL_8BC02D0EC, Traes_1DL_9ABD02FF8, Traes_6DS_BBF9D74E5, Traes_6AL_56A5F98E3, Traes_2BL_255108047, Traes_1AL_FDF640CA7, Traes_3AL_B9F514530, Traes_7DS_27700B52D, Traes_1BL_79D11B199, TRAES3BF011900010CFD_g, Traes_4AL_5275446F5, Traes_2AL_F776C8888, Traes_1AL_C9A9FA2AB, Traes_4DS_BD48EEAD8, Traes_5DL_E6747E9E5, TRAES3BF045500360CFD_g, Traes_4AL_D98CD6CCD, Traes_4AS_ED8D7EE94, Traes_2AL_024B0565B, Traes_7BL_ECBE73C63, Traes_3DS_A121DBF39, TRAES3BF039900010CFD_g, Traes_6DL_119F2A402, Traes_4AL_FF085DC9F,
TRAES3BF033800010CFD_g, Traes_5DS_F4FF9BB2F, Traes_4AL_67A4C9616, Traes_2AL_9E2B9DDED, Traes_7DL_3FD850612, Traes_7AL_5D6B7BFCB, Traes_2AS_253310643, TRAES3BF091900050CFD_g, Traes_2DS_C8D225786, Traes_1BL_08DBBFC1D, Traes_4AL_E729F0E09, EPlTAEG00000004057, Traes_1DS_89E48DFE2, Traes_2DS_31D12D07E, Traes_6DS_EFEBC476A, Traes_2DL_CDE00B235, Traes_2AL_590A9CD7A, EPlTAEG00000003583, Traes_2AL_473ADF58A, EPlTAEG00000009632, Traes_3B_7ABA04274, Traes_2AL_4759AE35E, Traes_7AS_20223D77A, Traes_5BL_4DD00FF4B, Traes_1BL_9A01916D0,
Traes_7DS_63F76DDAD, TRAES3BF278300020CFD_g, EPlTAEG00000010139, Traes_6AL_BD69542B7, Traes_5BL_F99A37E7D, EPlTAEG00000009655, Traes_7BL_50B0D5339, Traes_4DL_DBB6E101B, Traes_2DS_F3BCD4E78, Traes_7BS_47B8FC9CB, Traes_6DL_461005316, Traes_5AL_AFCABDCCC2, Traes_2AS_006348058, EPlTAEG00000008560, Traes_7AS_3A59419F1, Traes_7DL_7CB3A1900, Traes_5DL_FB15FCC3C, Traes_1BS_9DA08515E, Traes_2DL_2924C6399, Traes_4BS_F039918C6, Traes_6BS_F2AAE1A28, TRAES3BF104400010CFD_g, Traes_4AL_8BCEBDE03, Traes_1AL_2A1F22E15, Traes_3DS_1541648E9,
EPlTAEG00000000368, Traes_2BS_5F8044FC0, Traes_1DL_442AEDD57, EPlTAEG00000004954, Traes_5DS_2873CCD2F, Traes_4DL_B0338071A, Traes_7DL_C2BAB80C5, Traes_3AS_7032B2E0B, Traes_1AS_6052071D9, Traes_6AL_6D2C5BA1F, Traes_7DS_CB456F5FF, Traes_6DS_B3EBAC01A, Traes_7BS_17C8D2707, Traes_5DL_6F0A62EBC, Traes_1BS_3D056C1C4, TRAES3BF115300090CFD_g, Traes_6BS_F0D0B2F85, Traes_1DL_3CE7F580A, Traes_5DS_955830536, Traes_7DS_E6DA8CC34, Traes_6BS_E98E40714, TRAES3BF011100070CFD_g, Traes_5DL_D2C797D09, Traes_1BL_8F7625A75, Traes_5BL_2D61BA03D,
Traes_6AS_AF2053B40, TRAES3BF112700030CFD_g, Traes_1BL_FA20AEA33, TRAES3BF019000110CFD_g, Traes_7AL_4E53A141E, Traes_4AS_AB0047421, Traes_5DS_B50422CEE, Traes_5DS_8654EED1E, Traes_1BL_F48FE0EDE, Traes_2BS_F47964983, Traes_7BL_D62C9FA5A, Traes_5DS_27490F707, Traes_1AL_2A04C495B, Traes_2BL_19C5224BE, Traes_7DL_27FDC0FC6, EPlTAEG00000004157, Traes_4BL_77628434D, Traes_1AL_7B79C3BC6, Traes_5BL_F6A325D18, Traes_4AL_BD2E1734E, Traes_2AL_EC83AF698, Traes_5DL_FAAFD1203, Traes_7DL_3D00F89CD1, Traes_2AL_F90F36ABD, Traes_2AS_761D21DFA,
Traes_7AS_229528CC1, Traes_5DS_B04BA1D95, Traes_7AL_4F3563535, Traes_2BL_7416019A4, EPlTAEG00000001804, Traes_6DS_660F78A23, Traes_2AL_DA750018D, Traes_6BL_8AE35A9A9, Traes_3AS_B34F3D733, Traes_2DS_4958D86F5, EPlTAEG00000000207, Traes_7AL_F0FC9571E, Traes_2AL_C4FD0F855, Traes_4DS_DEC28BA6C, Traes_5AL_1F53B0867, EPlTAEG00000004223, TRAES3BF044200080CFD_TG, Traes_2BL_532094CCC, Traes_6BL_AFEDF5AE1, Traes_4DL_2CC7963CE, Traes_2BL_271AB5F84, Traes_4AS_9C0F2EBCD, Traes_1DL_C8E16419C, Traes_4AS_E9C7DD3BA, Traes_2BL_FCAE67A28,
Traes_7DS_578B4D872, Traes_5AL_98327BB43, Traes_3AS_973D815AE, Traes_5DL_AE622EE4F, Traes_2BS_A6F901E98, TRAES3BF009600020CFD_g, Traes_5AS_CE59B5F2A, Traes_4AS_ADAE4B86D3, Traes_1AL_F38AD64AE, Traes_7BS_8FE5A885D, EPlTAEG00000010053, Traes_2AS_278326293, TRAES3BF073800030CFD_g, TRAES3BF096900110CFD_g, Traes_2AL_F9D41513C, Traes_5DS_7A0ECD4AB, Traes_4DS_3C72C425D, EPlTAEG00000000079, TRAES3BF068500070CFD_g, Traes_7AL_A1ECABC74, Traes_2BS_C50B84BEC, Traes_2AL_1FFCD8157, Traes_4AL_B6D3C0C78, Traes_5DL_B41545F28, Traes_6DS_C4C3994CE,
EPlTAEG00000004902, EPlTAEG00000002643, Traes_4BS_FBA59B341, Traes_6BL_80A83E600, TRAES3BF066900090CFD_g, Traes_2DL_64D191C24, Traes_4BL_D36FE86DE, Traes_3AL_FC5D07ABB, Traes_6BL_D94055950, Traes_4DS_54CEFFF51, EPlTAEG00000002089, Traes_3AL_8FB21718C, Traes_1AL_D6B99979E, EPlTAEG00000004718, Traes_7BS_5F0566C0C, Traes_5BL_6B8BFD9CC, Traes_3AS_FFFB62435, Traes_6AS_63F1CBBE1, Traes_3AL_7CB04FA8C, EPlTAEG00000009000, Traes_7DS_3393E37FF, Traes_2AL_A4DD61C33, Traes_4AS_E032A1D4D, Traes_4BS_D46393E69, Traes_1AS_A6EF18CC1,
EPlTAEG00000007746, Traes_6BL_1B2012597, EPlTAEG00000002886, EPlTAEG00000006571, Traes_6DL_6055CD952, Traes_3DL_21D199E67, Traes_2BL_E77C30E97, Traes_5DL_1489B9AA3, Traes_7AL_70AB72DAE, Traes_2AL_8FAB8A695, Traes_6AL_986248807, TRAES3BF116200160CFD_g, TRAES3BF118100010CFD_g, Traes_6AL_44D4E284B, TRAES3BF024100010CFD_g, Traes_2DS_EC4BBF5CF, Traes_5DL_7D14C1A38, Traes_3AL_0CC239219, TRAES3BF090400110CFD_g, Traes_4DS_2232C854F, TRAES3BF058100030CFD_g, Traes_4DS_D4B186E19, Traes_2AL_8DA353023, Traes_7DL_A215C1409, Traes_1AS_5934AA6C7,
Traes_3AL_8C81B1E7F, Traes_3DL_8E801362A, EPlTAEG00000008748, Traes_2DL_C1F0700CA, Traes_7DL_EA4E031BE, Traes_1BL_137EA1D05, Traes_6AL_250912967, Traes_5DL_08969F63B, Traes_4AL_F3F9F451F, Traes_7AS_4FC0E575A, Traes_2BS_B8E3ECAE9, Traes_1AL_FF1C5B0DA, EPlTAEG00000003364, Traes_5DL_D8B9CEDE8, Traes_1AS_B3F02EE4F, TRAES3BF082600050CFD_TG, Traes_2BS_CC59381B1, EPlTAEG00000007925, Traes_3AS_F430E3873, Traes_4BS_21FCA9F28, Traes_4AL_2EC6083D7, Traes_1AL_C4EF63D71, Traes_1BS_2BCFB8A20, Traes_1AL_4E924201A, Traes_4AS_17881114F,
Traes_5BL_F1B805D4A, Traes_6AL_47F6C4665, Traes_7AS_9247AE885, EPlTAEG00000005495, EPlTAEG00000000965, Traes_5BL_A70B27C23, Traes_7DL_2F9E23E51, Traes_1DS_37B2DE731, Traes_5BL_1A2D894A5, Traes_5AL_15556724B, Traes_1BL_7AE5029EB1, Traes_7BL_F4360213B, Traes_2AS_630F9C17E, EPlTAEG00000007598, Traes_3DL_3778722EF, Traes_2BL_31852E3D7, Traes_3AL_9FF20A558, Traes_1DL_757719220, TRAES3BF037500080CFD_g, Traes_7AS_63EDF80FB, Traes_2BL_28DC2BE3B, EPlTAEG00000009350, Traes_3DL_880C67AFC, Traes_5BS_89A86349E, EPlTAEG00000007896,
Traes_6BL_BD07F3EFD, Traes_2DS_0BDFD6AEE, Traes_2BS_CD2BF6897, Traes_1AL_BF82E1ECF, Traes_6AL_E970EFE60, Traes_2AS_C307D8452, Traes_7AL_B6B3EFAC6, Traes_2BS_24E1B5A9B, Traes_5BL_52053A16A, Traes_1BS_BEFAADF54, Traes_2BL_D5B7C1598, Traes_4AL_08C02416D, Traes_1BS_630C755A0, TRAES3BF035700030CFD_g, EPlTAEG00000002147, Traes_2DL_F2F7C43CE, Traes_2AS_BBDB88B17, Traes_6DL_EB9C728A7, Traes_1AS_689223B7D, Traes_1BL_3138953D6, Traes_2BS_3A775F5F1, Traes_6DS_02C01B7541, Traes_2AL_E458CB56A, TRAES3BF152500020CFD_g, Traes_4BS_C9EF0E689,
Traes_6BL_A48F56CFD, Traes_1DS_70BCC8A8C, TRAES3BF052700130CFD_g, Traes_2AS_EFEA3081A, Traes_5BL_418A300BD, Traes_2DL_E2DA84D05, Traes_7BS_30F070958, Traes_7BS_DA4128803, Traes_5BS_422747DBD, EPlTAEG00000008988, Traes_1DS_05D731108, EPlTAEG00000006845, Traes_5AL_84AF4670A, Traes_6AS_ACCBA9D69, Traes_1AL_4E24D87DB, Traes_7DL_32DDF297F, EPlTAEG00000002324, EPlTAEG00000003039, Traes_3DL_D51F9FE37, Traes_1AL_8C2592FD6, Traes_7AL_46EA905C1, TRAES3BF113300110CFD_TG, Traes_5BL_0B39E131F, Traes_7AS_9B69AC06B, Traes_5BL_9282A3E81,
Traes_2AL_D507871C4, Traes_1BL_1B6B1E1E3, Traes_2AS_6633B7805, Traes_3B_5D2D7A5A6, EPlTAEG00000009713, EPlTAEG00000007959, EPlTAEG00000009724, Traes_7AL_2585DE9FB, Traes_2AL_4562F159E, Traes_1BL_BED7D477C, TRAES3BF002600010CFD_g, Traes_7AS_B5B96EBB0, Traes_4AL_D4BA1FC76, Traes_7AL_A71877D6D, TRAES3BF062500080CFD_g, Traes_5BS_B617B3E54, Traes_1AS_5CF7ABA32, Traes_2DS_E6705A7AF, Traes_4DS_C2E603176, Traes_4DS_AD9285C66, Traes_1BS_19899B6B7, Traes_2AS_560148608, Traes_5BL_175E7FC38, Traes_6AS_A8FB7313F, Traes_4BS_7E72F4AB2,
TRAES3BF090300050CFD_g, Traes_4DL_F4EDC7AA1, Traes_6DL_E43B78D15, TRAES3BF030000010CFD_g, Traes_5DL_176D71CC5, Traes_7BS_2BE9F1037, Traes_3DS_44695941E, Traes_3AL_789A80DA1, Traes_5BL_BE00B2882, Traes_5DL_8EB78B599, Traes_2BS_965A35A11, Traes_6AL_1335D2988, Traes_5BS_A0AE8DA38, EPlTAEG00000000173, Traes_2DS_4ABDF6D9C, Traes_3AL_DB186F6AC, Traes_6DL_57E7FCA42, Traes_6AS_91B2D33F1, Traes_6AS_7DFA8A09B, Traes_5DS_03139AD0D, Traes_1AS_C8406F3D5, Traes_4DS_B7BCF7A54, Traes_7DL_DA5CFE121, Traes_3AL_5A3AFA034, Traes_7DS_4E621A250,
Traes_6DS_DA16C60BF, Traes_5DL_253F5193A, Traes_4BL_C19E677A3, Traes_2DS_D42F0D96B, Traes_2DL_DE4E10CE3, Traes_4DL_754ACBEA3, Traes_7DS_08BEDBD4A, Traes_2AS_F448BF1E0, EPlTAEG00000000291, Traes_4AS_ADAE4B86D1, Traes_4DS_2B466B861, Traes_5BS_4179BB1C5, Traes_6AL_F41368542, Traes_1AL_24185F4B6, Traes_1BS_DCC9DF5D0, Traes_5BL_F0D3D6D2E, TRAES3BF032300050CFD_ncg, Traes_4AL_73DC7752E, Traes_1BL_D31B8E1E0, Traes_7DS_037CD9FCA, EPlTAEG00000003507, Traes_7DL_1D415A4CF, Traes_1BL_B5284E91A, TRAES3BF082400050CFD_g, Traes_6AS_DCCD7740A
